Serine biosynthesis in Candidatus Thorarchaeota archaeon bin27

Genome GCA_020348985.1 (Asgardarchaeota); 3 of 4 orthologous groups present.

- SerA, Phosphoglycerate dehydrogenase (COG0111; EC 1.1.1.95): JSW61_01130 (UCE10558.1, 303 aa), JSW61_04580 (UCE11217.1, 346 aa), JSW61_06995 (UCE11667.1, 329 aa), JSW61_14895 (UCE10237.1, 334 aa)
  (2R)-3-phosphoglycerate + NAD(+) = 3-phosphooxypyruvate + NADH + H(+)
- SerC, Phosphoserine aminotransferase (COG1932; EC 2.6.1.52): JSW61_06370 (UCE11554.1, 361 aa)
  (1) O-phospho-L-serine + 2-oxoglutarate = 3-phosphooxypyruvate + L-glutamate. (2) 4-(phosphooxy)-L-threonine + 2-oxoglutarate = (R)-3-hydroxy-2-oxo-4-phosphooxybutanoate + L-glutamate
- SerB, Phosphoserine phosphatase (COG0560; EC 3.1.3.3): JSW61_09360 (UCE09178.1, 214 aa)
  (1) O-phospho-L-serine + H2O = L-serine + phosphate. (2) O-phospho-D-serine + H2O = D-serine + phosphate
Not found in this genome: GlyA (COG0112)
